Organism: Neisseria macacae ATCC 33926
Category: Metabolite Pathway / Metabolic
Propagated by homology from SMP0290490

Description:
The benzoate degradation pathway involves the conversion of benzoate into intermediates that can enter central metabolic pathways such as the TCA cycle. This process is mediated by the catBCIJFD operon, which encodes enzymes responsible for the ortho-cleavage pathway of catechol, a key intermediate in benzoate catabolism. The catBCIJFD operon is made up of 6 genes (catB, catC, catI, catJ, catF and catD). It is regulated by two genes outside of the operon - CatM and an adjacent gene, benM, which encode LysR-type transcriptional regulators that can act both as activators and repressors of the catBCIJFD operon. cis,cis-muconate (CCM), produced from catechol ring cleavage, interacts with the LysR-type transcriptional regulator, to activate expression catBCIJFD operon. catB encodes Muconate cycloisomerase 1, an enzyme that converts cis,cis-muconate (a product of catechol cleavage) into muconolactone, catC encodes Muconolactone Delta-isomerase, which converts muconolactone into beta-ketoadipate enol-lactone, catD encodes β-ketoadipate enol-lactone hydrolase II also referred to as 3-oxoadipate enol-lactonase 2, which catalyzes the formation of beta-ketoadipate from beta-ketoadipate enol-lactone, catI and catJ encode 3-oxoadipate CoA-transferase subunit A and 3-oxoadipate CoA-transferase subunit B, which catalyze conversion of beta-ketoadipate to beta-ketoadipyl-CoA and lastly, catF encodes Beta-ketoadipyl-CoA thiolase, which converts beta-ketoadipyl-CoA into Succinyl-CoA and Acetyl-CoA which can then enter the TCA cycle.

Proteins:
Membrane protein; LPS-assembly protein LptD; Arginine--tRNA ligase

Genes in the diagram:
oxyR, HMPREF9418_2129, lptD, xth, fabF2, bioH, HMPREF9418_2430, argS

Compounds and other labels in the diagram:
3-Oxoadipyl-CoA; Acetyl-CoA; Catechol; cis,cis-Muconic acid; Coenzyme A; Hydrogen Ion; Oxygen; Promoter; Protein; Succinic acid; Succinyl-CoA; Water

Pathway: Benzoate degradation (catBCIJFD Operon activation) (SMP0536595)